calonectrin biosynthesis in Penicillium oxalicum
Subsystem of Poxalicum (Penicillium-GEMs), a genome-scale metabolic model of Penicillium oxalicum. It holds 4 reactions and 3 genes.
The model file names no subsystems; reactions are grouped by the subsystem or pathway that their identifiers have in BiGG, VMH, KEGG or MetaCyc, so a group may be only a fragment of its pathway.

1. no name ENZRXN-24288 (RXN-17036)
   oxygen (OXYGEN-MOLECULE_CCO-CYTOSOL) + NADPH + isotrichodermin + H+ (PROTON_CCO-CYTOSOL) => NADP+ + H2O + 15-decalonectrin
   Genes: 6303 or 8629

2. no name ENZRXN-24283 (RXN-17029)
   oxygen (OXYGEN-MOLECULE_CCO-CYTOSOL) + trichodiene + NADPH + H+ (PROTON_CCO-CYTOSOL) => NADP+ + H2O + 2-hydroxytrichodiene
   Genes: 9715

3. no name ENZRXN-24284 (RXN-17030)
   2-hydroxytrichodiene + oxygen (OXYGEN-MOLECULE_CCO-CYTOSOL) + H+ (PROTON_CCO-CYTOSOL) + NADPH => NADP+ + H2O + 12,13-epoxy-9,10-trichoene-2-ol
   Genes: 9715

4. 12,13-epoxi-9,10-trichoene-2-ol 11-hydroxylase (RXN-17031)
   oxygen (OXYGEN-MOLECULE_CCO-CYTOSOL) + 12,13-epoxy-9,10-trichoene-2-ol + NADPH + H+ (PROTON_CCO-CYTOSOL) => H2O + NADP+ + isotrichodiol
   Genes: 9715